# Natural killer cell mediated cytotoxicity - Myotis myotis (greater mouse-eared bat)
KEGG pathway mmyo04650
Organism: Myotis myotis (greater mouse-eared bat) (Eukaryotes > Animals > Mammals > Chiroptera)
Projected from a reference pathway through KEGG orthologs, so not all of it need apply to this organism.
Class: Organismal Systems > Immune system

Natural killer (NK) cells are lymphocytes of the innate immune system that are involved in early defenses against both allogeneic (nonself) cells and autologous cells undergoing various forms of stress, such as infection with viruses, bacteria, or parasites or malignant transformation. Although NK cells do not express classical antigen receptors of the immunoglobulin gene family, such as the antibodies produced by B cells or the T cell receptor expressed by T cells, they are equipped with various receptors whose engagement allows them to discriminate between target and nontarget cells. Activating receptors bind ligands on the target cell surface and trigger NK cell activation and target cell lysis. However Inhibitory receptors recognize MHC class I molecules (HLA) and inhibit killing by NK cells by overruling the actions of the activating receptors. This inhibitory signal is lost when the target cells do not express MHC class I and perhaps also in cells infected with virus, which might inhibit MHC class I exprssion or alter its conformation. The mechanism of NK cell killing is the same as that used by the cytotoxic T cells generated in an adaptive immune response; cytotoxic granules are released onto the surface of the bound target cell, and the effector proteins they contain penetrate the cell membrane and induce programmed cell death.

[Interactions and regulation (reference wiring, genes placed by orthology)]
* The complex of 118652014 [KLRD1] + 118650987 [KLRC1]/118651023 [KLRC1] activates PTPN6 and PTPN11.
* PTPN11 inhibits VAV1/VAV2/VAV3, LCP2 and LAT/LAT2 by dephosphorylation.
* LCP2 activates GRB2.
* GRB2 activates SOS2/SOS1.
* SOS2/SOS1 activates HRAS/KRAS/NRAS.
* HRAS/KRAS/NRAS activates BRAF/RAF1/ARAF.
* BRAF/RAF1/ARAF activates MAP2K1/MAP2K2 by phosphorylation.
* MAP2K1/MAP2K2 activates MAPK3/MAPK1 by phosphorylation.
* MAPK3/MAPK1 acts indirectly on 118679652 [TNF], CSF2 and IFNG.
* IFNG activates IFNGR1/IFNGR2 and IFNAR1 group (IFNAR1, IFNAR2, IFNGR1, IFNGR2).
* IFNGR1/IFNGR2 acts indirectly on FAS.
* IFNAR1 group acts indirectly on TNFSF10.
* TNFSF10 activates TNFRSF10B/118648977 [TNFRSF10A_B]/118649099 [TNFRSF10A_B].
* VAV1/VAV2/VAV3 activates RAC1/RAC2/RAC3.
* RAC1/RAC2/RAC3 activates PAK1.
* PAK1 activates MAP2K1/MAP2K2 by phosphorylation.
* LAT/LAT2 activates GRB2.
* PTPN6 inhibits VAV1/VAV2/VAV3, LCP2 and LAT/LAT2 by dephosphorylation.
* ICAM1/ICAM2 activates the complex of ITGAL + ITGB2.
* ICAM1/ICAM2 activates the complex of ITGB2 + ITGAL.
* The complex of ITGB2 + ITGAL activates PTK2B and VAV1/VAV2/VAV3.
* PTK2B activates RAC1/RAC2/RAC3.
* LCK activates TYROBP by phosphorylation.
* TYROBP activates 118652481 [ZAP70] and SYK.
* TYROBP binds 118652014 [KLRD1] and 118660538 [NCR2]/118660539 [NCR2]/118660541 [NCR2].
* SYK activates PIK3CB group (PIK3CB, PIK3CA, PIK3CD, PIK3R1, PIK3R2, 118675217 [PIK3R1_2_3]) and SHC1 group (SHC1, SHC2, SHC3, SHC4, 118669819 [SHC1]).
* SYK activates LCP2, LAT/LAT2 and LAT by phosphorylation.
* SHC1 group activates GRB2.
* PIK3CB group activates RAC1/RAC2/RAC3.
* LAT activates GRB2 and PLCG1/PLCG2.
* 118652481 [ZAP70] activates PIK3CB group and SHC1 group.
* 118652481 [ZAP70] activates LCP2, LAT/LAT2 and LAT by phosphorylation.
* SH3BP2 binds VAV1/VAV2/VAV3 and PLCG1/PLCG2.
* PLCG1/PLCG2 activates VAV1/VAV2/VAV3.
* FYN activates TYROBP, FCER1G and CD247 by phosphorylation.
* CD247 activates 118652481 [ZAP70] and SYK.
* CD247 binds 118655172 [NCR1], 118673542 [FCGR3] and NCR3.
* FCER1G activates 118652481 [ZAP70] and SYK.
* FCER1G binds 118655172 [NCR1], 118673542 [FCGR3] and NCR3.
* 118676877 [RAET1] activates 118652017 [KLRK1].
* 118664272 [ULBP]/118676872 [ULBP] activates 118652017 [KLRK1].
* CD48 activates CD244/118673676 [CD244].
* CD244/118673676 [CD244] activates SH2D1A and LAT.
* SH2D1A activates FYN.
* FYN activates CD244/118673676 [CD244] by phosphorylation.
* HCST/118664840 [HCST] activates PLCG1/PLCG2, PIK3CB group and GRB2.
* HCST/118664840 [HCST] binds 118652017 [KLRK1].
* PPP3CC group (PPP3CC, PPP3CB, PPP3CA, PPP3R2, PPP3R1) activates NFATC2/NFATC1 by dephosphorylation.
* NFATC2/NFATC1 acts indirectly on 118679652 [TNF] and CSF2.
* IFNG/IFNB1/118667586 [IFNA] activates IFNAR1 group.
* FASLG activates FAS.
* 118678479 [GZMB] group (118678479 [GZMB], 118678489 [GZMB], 118678492 [GZMB], 118678504 [GZMB]) activates CASP3 and BID.

[Genes]
* PIK3CB (118668125): phosphatidylinositol 4,5-bisphosphate 3-kinase catalytic subunit beta isoform isoform X1 [K00922; EC 2.7.1.153]
* PIK3CA (118675045): phosphatidylinositol 4,5-bisphosphate 3-kinase catalytic subunit alpha isoform isoform X1 [K00922; EC 2.7.1.153]
* PIK3CD (118677590): phosphatidylinositol 4,5-bisphosphate 3-kinase catalytic subunit delta isoform isoform X1 [K00922; EC 2.7.1.153]
* PLCG1 (118662889): 1-phosphatidylinositol 4,5-bisphosphate phosphodiesterase gamma-1 isoform X1 [K01116; EC 3.1.4.11]
* 118678479: granzyme B-like [K01353; EC 3.4.21.79]
* 118678489: granzyme H-like [K01353; EC 3.4.21.79]
* 118678492: mast cell protease 1A-like isoform X1 [K01353; EC 3.4.21.79]
* 118678504: granzyme B-like [K01353; EC 3.4.21.79]
* CASP3 (118650210): caspase-3 isoform X1 [K02187; EC 3.4.22.56]
* PIK3R1 (118656203): phosphatidylinositol 3-kinase regulatory subunit alpha isoform X1 [K02649]
* PIK3R2 (118657573): phosphatidylinositol 3-kinase regulatory subunit beta isoform X1 [K02649]
* 118675217: phosphatidylinositol 3-kinase regulatory subunit gamma isoform X1 [K02649]
* PRKCA (118671569): protein kinase C alpha type isoform X1 [K02677; EC 2.7.11.13]
* HRAS (118648965): GTPase HRas isoform X1 [K02833]
* SOS2 (118654741): son of sevenless homolog 2 isoform X1 [K03099]
* SOS1 (118669078): son of sevenless homolog 1 isoform X1 [K03099]
* 118679652: tumor necrosis factor superfamily, member 2 [K03156]
* PPP3CC (118658346): serine/threonine-protein phosphatase 2B catalytic subunit gamma isoform isoform X1 [K04348; EC 3.1.3.16]
* PPP3CB (118670147): serine/threonine-protein phosphatase 2B catalytic subunit beta isoform isoform X1 [K04348; EC 3.1.3.16]
* PPP3CA (118671846): serine/threonine-protein phosphatase 2B catalytic subunit alpha isoform isoform X1 [K04348; EC 3.1.3.16]
* GRB2 (118671153): growth factor receptor-bound protein 2 isoform X1 [K04364]
* BRAF (118666337): serine/threonine-protein kinase B-raf isoform X1 [K04365; EC 2.7.11.1]
* RAF1 (118668076): RAF proto-oncogene serine/threonine-protein kinase isoform X1 [K04366; EC 2.7.11.1]
* MAP2K1 (118654213): dual specificity mitogen-activated protein kinase kinase 1 isoform X1 [K04368; EC 2.7.12.2]
* MAP2K2 (118657986): dual specificity mitogen-activated protein kinase kinase 2 isoform X1 [K04369; EC 2.7.12.2]
* MAPK3 (118656605): mitogen-activated protein kinase 3 [K04371; EC 2.7.11.24]
* MAPK1 (118678650): mitogen-activated protein kinase 1 isoform X1 [K04371; EC 2.7.11.24]
* FASLG (118673639): tumor necrosis factor ligand superfamily member 6 [K04389]
* FAS (118669989): tumor necrosis factor receptor superfamily member 6 isoform X1 [K04390]
* RAC1 (118657696): ras-related C3 botulinum toxin substrate 1 isoform X1 [K04392]
* PAK1 (118664605): serine/threonine-protein kinase PAK 1 [K04409; EC 2.7.11.1]
* NFATC1 (118663810): nuclear factor of activated T-cells, cytoplasmic 1 isoform X1 [K04446]
* IFNG (118651276): interferon gamma [K04687]
* TNFSF10 (118676101): tumor necrosis factor ligand superfamily member 10 isoform X1 [K04721]
* 118648977: tumor necrosis factor receptor superfamily member 1B-like isoform X1 [K04722]
* 118649099: uncharacterized protein LOC118649099 [K04722]
* TNFRSF10B (118658901): tumor necrosis factor receptor superfamily member 10B isoform X1 [K04722]
* BID (118652071): BH3-interacting domain death agonist isoform X1 [K04726]
* IFNAR1 (118676057): interferon alpha/beta receptor 1 isoform X1 [K05130]
* IFNAR2 (118676213): interferon alpha/beta receptor 2 isoform X1 [K05131]
* IFNGR1 (118659706): interferon gamma receptor 1 isoform X1 [K05132]
* IFNGR2 (118675501): interferon gamma receptor 2 [K05133]
* 118667586: interferon omega-1-like [K05414]
* IFNB1 (118666805): interferon beta [K05415]
* CSF2 (118658639): granulocyte-macrophage colony-stimulating factor [K05427]
* PTPN6 (118649839): tyrosine-protein phosphatase non-receptor type 6 isoform X1 [K05697; EC 3.1.3.48]
* FYN (118660684): tyrosine-protein kinase Fyn isoform X1 [K05703; EC 2.7.10.2]
* ITGAL (118656453): integrin alpha-L isoform X1 [K05718]
* VAV1 (118658409): proto-oncogene vav [K05730]
* VAV2 (118666899): guanine nucleotide exchange factor VAV2 isoform X1 [K05730]
* VAV3 (118672682): guanine nucleotide exchange factor VAV3 isoform X1 [K05730]
* SYK (118652511): tyrosine-protein kinase SYK [K05855; EC 2.7.10.2]
* LCK (118677022): tyrosine-protein kinase Lck isoform X1 [K05856; EC 2.7.10.2]
* PLCG2 (118674206): 1-phosphatidylinositol 4,5-bisphosphate phosphodiesterase gamma-2 isoform X1 [K05859; EC 3.1.4.11]
* PTK2B (118659060): protein-tyrosine kinase 2-beta isoform X1 [K05871; EC 2.7.10.2]
* PPP3R2 (118667234): calcineurin subunit B type 2 [K06268]
* PPP3R1 (118668920): calcineurin subunit B type 1 isoform X1 [K06268]
* 118669819: SHC-transforming protein 1 [K06279]
* SHC1 (118672782): SHC-transforming protein 1 isoform X1 [K06279]
* CD247 (118673501): T-cell surface glycoprotein CD3 zeta chain isoform X1 [K06453]
* 118673542: low affinity immunoglobulin gamma Fc region receptor III-B-like isoform X1 [K06463]
* ITGB2 (118676535): integrin beta-2 isoform X1 [K06464]
* CD48 (118673492): CD48 antigen [K06479]
* ICAM1 (118658133): intercellular adhesion molecule 1 isoform X1 [K06490]
* 118652014: natural killer cells antigen CD94-like [K06516]
* ICAM2 (118671593): intercellular adhesion molecule 2 isoform X1 [K06523]
* 118650987: NKG2-A\/NKG2-B type II integral membrane protein-like [K06541]
* 118651023: NKG2-A\/NKG2-B type II integral membrane protein-like isoform X1 [K06541]
* CD244 (118673316): natural killer cell receptor 2B4 isoform X1 [K06582]
* 118673676: natural killer cell receptor 2B4-like isoform X1 [K06582]
* 118652017: NKG2-D type II integral membrane protein [K06728]
* 118655172: natural cytotoxicity triggering receptor 1-like isoform X1 [K06741]
* 118660538: natural cytotoxicity triggering receptor 2-like isoform X1 [K06742]
* 118660539: trem-like transcript 4 protein isoform X1 [K06742]
* 118660541: triggering receptor expressed on myeloid cells 3-like [K06742]
* NCR3 (118679662): natural cytotoxicity triggering receptor 3 [K06743]
* PTPN11 (118678341): tyrosine-protein phosphatase non-receptor type 11 isoform X1 [K07293; EC 3.1.3.48]
* 118652481: tyrosine-protein kinase ZAP-70 [K07360; EC 2.7.10.2]
* LCP2 (118658232): lymphocyte cytosolic protein 2 [K07361]
* LAT (118652892): linker for activation of T-cells family member 1 isoform X1 [K07362]
* PRF1 (118670107): perforin 1 [K07818]
* KRAS (118649554): GTPase KRas isoform X1 [K07827]
* NRAS (118672986): GTPase NRas [K07828]
* RAC2 (118651367): ras-related C3 botulinum toxin substrate 2 [K07860]
* RAC3 (118671203): ras-related C3 botulinum toxin substrate 3 isoform X1 [K07861]
* FCER1G (118672886): high affinity immunoglobulin epsilon receptor subunit gamma [K07983]
* SH3BP2 (118665876): SH3-domain binding protein 2 [K07984]
* 118664272: UL16-binding protein 6-like [K07986]
* 118676872: UL16-binding protein 2-like [K07986]
* 118676877: UL16-binding protein 6-like [K07987]
* 118664840: hematopoietic cell signal transducer [K07988]
* HCST (118674666): hematopoietic cell signal transducer [K07988]
* SH2D1A (118654500): SH2 domain-containing protein 1A [K07990]
* TYROBP (118674665): TYRO protein tyrosine kinase binding protein [K07992]
* ARAF (118653778): serine/threonine-protein kinase A-Raf [K08845; EC 2.7.11.1]
* NFATC2 (118663102): nuclear factor of activated T-cells, cytoplasmic 2 isoform X1 [K17332]
* SHC2 (118659254): SHC-transforming protein 2 [K17447]
* SHC3 (118652528): SHC-transforming protein 3 isoform X1 [K17448]
* SHC4 (118651538): SHC-transforming protein 4 [K17449]
* PRKCB (118655815): protein kinase C beta type isoform X1 [K19662; EC 2.7.11.13]
* PRKCG (118660957): protein kinase C gamma type [K19663; EC 2.7.11.13]
* LAT2 (118656736): linker for activation of T-cells family member 2 [K26356]
